Pentose phosphate pathway - Gordonia polyisoprenivorans
KEGG pathway gpo00030
Organism: Gordonia polyisoprenivorans (Prokaryotes > Bacteria > Actinomycetota > Gordonia)
The steps and any description are KEGG's general ones. This genome's genes are matched to them by orthology.
Class: Metabolism > Carbohydrate metabolism

The pentose phosphate pathway is a process of glucose turnover that produces NADPH as reducing equivalents and pentoses as essential parts of nucleotides. There are two different phases in the pathway. One is irreversible oxidative phase in which glucose-6P is converted to ribulose-5P by oxidative decarboxylation, and NADPH is generated. The other is reversible non-oxidative phase in which phosphorylated sugars are interconverted to generate xylulose-5P, ribulose-5P, and ribose-5P. Phosphoribosyl pyrophosphate (PRPP) formed from ribose-5P is an activated compound used in the biosynthesis of histidine and purine/pyrimidine nucleotides. This pathway map also shows the Entner-Doudoroff pathway where 6-P-gluconate is dehydrated and then cleaved into pyruvate and glyceraldehyde-3P.

Pentose phosphate pathway (Pentose phosphate cycle) (module M00004, complete in this genome)
Step 1: beta-D-Glucose 6-phosphate => D-Glucono-1,5-lactone 6-phosphate. beta-D-Glucose 6-phosphate + NADP+ <=> D-Glucono-1,5-lactone 6-phosphate + NADPH + H+ (R02736, EC 1.1.1.363, 1.1.1.49). Catalysed by glucose-6-phosphate 1-dehydrogenase: zwf1 (GPOL_c22830), zwf2 (GPOL_c45900). Alternatively: beta-D-Glucose 6-phosphate + NAD+ <=> D-Glucono-1,5-lactone 6-phosphate + NADH + H+ (R10907, EC 1.1.1.363). Catalysed by glucose-6-phosphate 1-dehydrogenase: zwf1, zwf2.
Step 2: D-Glucono-1,5-lactone 6-phosphate => 6-Phospho-D-gluconate. D-Glucono-1,5-lactone 6-phosphate + H2O <=> 6-Phospho-D-gluconate (R02035, EC 3.1.1.31). Catalysed by 6-phosphogluconolactonase: pgl (GPOL_c22810); 6-phosphogluconolactonase: GPOL_c44680.
Step 3: 6-Phospho-D-gluconate => D-Ribulose 5-phosphate. 6-Phospho-D-gluconate + NADP+ <=> D-Ribulose 5-phosphate + CO2 + NADPH + H+ (R01528, EC 1.1.1.44). Catalysed by 6-phosphogluconate dehydrogenase: GPOL_174p00850, gnD (GPOL_c00030). Alternatively: 6-Phospho-D-gluconate + NAD+ <=> D-Ribulose 5-phosphate + CO2 + NADH + H+ (R10221, EC 1.1.1.343). Catalysed by 6-phosphogluconate dehydrogenase: GPOL_174p00850, gnD.
Step 4: D-Ribulose 5-phosphate <=> D-Xylulose 5-phosphate (R01529, EC 5.1.3.1). Catalysed by ribulose-phosphate 3-epimerase: rpe (GPOL_c22620).
Step 5: From the product of step 3: D-Ribulose 5-phosphate <=> D-Ribose 5-phosphate. D-Ribose 5-phosphate <=> D-Ribulose 5-phosphate (R01056, EC 5.3.1.6). Catalysed by ribose 5-phosphate isomerase B: GPOL_c10040, rpiB (GPOL_c19350).
Step 6: D-Ribose 5-phosphate + D-Xylulose 5-phosphate <=> Sedoheptulose 7-phosphate + D-Glyceraldehyde 3-phosphate. Sedoheptulose 7-phosphate + D-Glyceraldehyde 3-phosphate <=> D-Ribose 5-phosphate + D-Xylulose 5-phosphate (R01641, EC 2.2.1.1). Catalysed by transketolase: tkt (GPOL_c22850).
Step 7: Sedoheptulose 7-phosphate + D-Glyceraldehyde 3-phosphate <=> D-Erythrose 4-phosphate + D-Fructose 6-phosphate (R08575, EC 2.2.1.2). Catalysed by transaldolase: tal (GPOL_c22840).
Step 8: D-Erythrose 4-phosphate + D-Xylulose 5-phosphate <=> D-Fructose 6-phosphate + D-Glyceraldehyde 3-phosphate. D-Fructose 6-phosphate + D-Glyceraldehyde 3-phosphate <=> D-Erythrose 4-phosphate + D-Xylulose 5-phosphate (R01067, EC 2.2.1.1). Catalysed by transketolase: tkt.
Step 9: D-Fructose 6-phosphate <=> alpha-D-Glucose 6-phosphate. alpha-D-Glucose 6-phosphate <=> D-Fructose 6-phosphate (R13199, EC 5.3.1.9). Catalysed by glucose-6-phosphate isomerase: pgi (GPOL_c38430).
Step 10: alpha-D-Glucose 6-phosphate <=> beta-D-Glucose 6-phosphate (R02739, EC 5.3.1.9). Catalysed by glucose-6-phosphate isomerase: pgi.

Formaldehyde assimilation, ribulose monophosphate pathway (module M00345, partly present)
Step 1: D-Ribulose 5-phosphate + Formaldehyde <=> D-arabino-Hex-3-ulose 6-phosphate. Reaction R05338. No gene is listed for this step.
Step 2: D-arabino-Hex-3-ulose 6-phosphate <=> D-Fructose 6-phosphate. Reaction R05339. No gene is listed for this step.
Step 3: D-Fructose 6-phosphate => D-Fructose 1,6-bisphosphate. ATP + D-Fructose 6-phosphate <=> ADP + D-Fructose 1,6-bisphosphate (R00756, EC 2.7.1.11). Catalysed by 6-phosphofructokinase 2: GPOL_c38350; ATP-dependent phosphofructokinase / diphosphate-dependent phosphofructokinase: pfp (GPOL_c30220).
Step 4: D-Fructose 1,6-bisphosphate <=> D-Glyceraldehyde 3-phosphate. D-Fructose 1,6-bisphosphate <=> Glycerone phosphate + D-Glyceraldehyde 3-phosphate (R01068, EC 4.1.2.13). Catalysed by fructose-bisphosphate aldolase, class II: fba (GPOL_c43890).

Further reactions
* D-Ribose 5-phosphate <=> 5-Phospho-alpha-D-ribose 1-diphosphate. ATP + D-Ribose 5-phosphate <=> AMP + 5-Phospho-alpha-D-ribose 1-diphosphate (R01049, EC 2.7.6.1). Catalysed by ribose-phosphate pyrophosphokinase: prs (GPOL_c13730).
* D-Xylulose 5-phosphate => D-Glyceraldehyde 3-phosphate. D-Xylulose 5-phosphate + Orthophosphate <=> Acetyl phosphate + D-Glyceraldehyde 3-phosphate + H2O (R01621, EC 4.1.2.9). Catalysed by xylulose-5-phosphate/fructose-6-phosphate phosphoketolase: GPOL_c49570.
* D-Fructose 6-phosphate <=> D-Fructose 1,6-bisphosphate. Diphosphate + D-Fructose 6-phosphate <=> Orthophosphate + D-Fructose 1,6-bisphosphate (R00764, EC 2.7.1.90). Catalysed by ATP-dependent phosphofructokinase / diphosphate-dependent phosphofructokinase: pfp.
* D-Fructose 1,6-bisphosphate => D-Fructose 6-phosphate. D-Fructose 1,6-bisphosphate + H2O <=> D-Fructose 6-phosphate + Orthophosphate (R00762, EC 3.1.3.11). Catalysed by fructose-1,6-bisphosphatase II: glpX (GPOL_c15690).
* alpha-D-Glucose 6-phosphate <=> beta-D-Fructose 6-phosphate (R02740, EC 5.3.1.9). Catalysed by glucose-6-phosphate isomerase: pgi.
* D-Gluconic acid => 6-Phospho-D-gluconate. ATP + D-Gluconic acid <=> ADP + 6-Phospho-D-gluconate (R01737, EC 2.7.1.12). Catalysed by gluconokinase: GPOL_c06840.
* D-Ribose <=> D-Ribose 5-phosphate. ATP + D-Ribose <=> ADP + D-Ribose 5-phosphate (R01051, EC 2.7.1.15). Catalysed by ribokinase: GPOL_c48020.
* alpha-D-Ribose 1-phosphate <=> D-Ribose 5-phosphate (R01057, EC 5.4.2.2). Catalysed by phosphoglucomutase: pgm (GPOL_c32500).
* 2-Deoxy-D-ribose 5-phosphate <=> D-Glyceraldehyde 3-phosphate. 2-Deoxy-D-ribose 5-phosphate <=> D-Glyceraldehyde 3-phosphate + Acetaldehyde (R01066, EC 4.1.2.4). Catalysed by deoxyribose-phosphate aldolase: deoC (GPOL_c09690).
* Deoxyribose <=> 2-Deoxy-D-ribose 5-phosphate. 2-Deoxy-D-ribose 5-phosphate + ADP <=> Deoxyribose + ATP (R02750, EC 2.7.1.15). Catalysed by ribokinase: GPOL_c48020.

Compounds on the reference map, across all species
Pyruvate; D-Glucose; D-Fructose 6-phosphate; D-Ribose 5-phosphate; D-Glyceraldehyde 3-phosphate; 5-Phospho-alpha-D-ribose 1-diphosphate; D-Ribose; 3-Phospho-D-glycerate; D-Glucono-1,5-lactone; D-Ribulose 5-phosphate; 2-Dehydro-3-deoxy-D-gluconate; beta-D-Glucose; D-Xylulose 5-phosphate; D-Gluconic acid; D-Glycerate; D-Erythrose 4-phosphate; 6-Phospho-D-gluconate; D-Fructose 1,6-bisphosphate; D-Glyceraldehyde; alpha-D-Ribose 1-phosphate; 2-Phospho-D-glycerate; alpha-D-Glucose 6-phosphate; 2-Deoxy-D-ribose 1-phosphate; 2-Deoxy-D-ribose 5-phosphate; D-Ribose 1,5-bisphosphate; beta-D-Glucose 6-phosphate; D-Ribulose 1,5-bisphosphate; 6-Phospho-2-dehydro-D-gluconate; D-Glucono-1,5-lactone 6-phosphate; Deoxyribose; Sedoheptulose; 2-Amino-2-deoxy-D-gluconate; 2-Dehydro-3-deoxy-6-phospho-D-gluconate; Sedoheptulose 7-phosphate; D-arabino-Hex-3-ulose 6-phosphate; 2-Keto-D-gluconic acid; D-Glucosaminate-6-phosphate

Modules complete in this genome
* Pentose phosphate pathway (Pentose phosphate cycle) (M00004)
* PRPP biosynthesis, ribose-5P => PRPP (M00005)
* Pentose phosphate pathway, oxidative phase, glucose-6P => ribulose-5P (M00006)
* Pentose phosphate pathway, non-oxidative phase, fructose-6P => ribose-5P (M00007)

Related pathways
* Glycolysis / Gluconeogenesis; Pentose and glucuronate interconversions; Galactose metabolism; Purine metabolism; Pyrimidine metabolism; Histidine metabolism; Glyoxylate and dicarboxylate metabolism; Vitamin B6 metabolism
